One subsystem of Klebsiella_quasipneumoniae_IF1SW_P4 (RamanLab/Metabolic-Modelling-of-the-ISS-Microbiome), a genome-scale metabolic model of Klebsiella quasipneumoniae: 3 reactions.
The model file names no subsystems; reactions are grouped by the subsystem or pathway that their identifiers have in BiGG, VMH, KEGG or MetaCyc, so a group may be only a fragment of its pathway.

1. Fatty acid permease
   ddca [extracellular space] => ddca [cytosol]

2. EX_pheme_e
   Heme [extracellular space] => Heme [cytosol]

3. copper transport out via proton antiport
   Cu2+ [extracellular space] + H+ [cytosol] => Cu2+ [cytosol] + H+ [extracellular space]

Subsystem: Transport, Outer Membrane